Betaine biosynthesis via choline pathway in Fusarium pseudoanthophilum

Class: Amine and polyamine biosynthesis. Proteins placed by automatic annotation (unreviewed entries).

Sub-pathway: betaine aldehyde from choline (monooxygenase route)
Step 1 of 1: choline monooxygenase (EC 1.14.15.7). Genes: FPANT_13157 (A0A8H5KI24), FPANT_7625 (A0A8H5L2B4), FPANT_11680 (A0A8H5NSR5), FPANT_4167 (A0A8H5PI89), FPANT_890 (A0A8H5V423)
  choline + 2 reduced [2Fe-2S]-[ferredoxin] + O2 + 2 H(+) = betaine aldehyde hydrate + 2 oxidized [2Fe-2S]-[ferredoxin] + H2O [RHEA:17769]
